# Glycine, serine and threonine metabolism - Superficieibacter sp. HKU1
KEGG pathway supe00260
Organism: Superficieibacter sp. HKU1 (Prokaryotes > Bacteria > Enterobacteria > Superficieibacter)
Projected from a reference pathway through KEGG orthologs, so not all of it need apply to this organism.
Class: Metabolism > Amino acid metabolism

Serine is derived from 3-phospho-D-glycerate, an intermediate of glycolysis, and glycine is derived from serine. Threonine is an essential amino acid, which animals cannot synthesize. In bacteria and plants, threonine is derived from aspartate.

## Threonine biosynthesis, aspartate => homoserine => threonine (module M00018, complete in this genome)
1) L-Aspartate => 4-Phospho-L-aspartate. ATP + L-Aspartate <=> ADP + 4-Phospho-L-aspartate (R00480, EC 2.7.2.4). Catalysed by aspartate kinase: lysC (P0H77_21290); bifunctional aspartokinase / homoserine dehydrogenase 1: thrA (P0H77_04095); bifunctional aspartokinase / homoserine dehydrogenase 2: metL (P0H77_22290).
2) 4-Phospho-L-aspartate => L-Aspartate 4-semialdehyde. L-Aspartate 4-semialdehyde + Orthophosphate + NADP+ <=> 4-Phospho-L-aspartate + NADPH + H+ (R02291, EC 1.2.1.11). Catalysed by aspartate-semialdehyde dehydrogenase: asd (P0H77_01845).
3) L-Aspartate 4-semialdehyde <=> L-Homoserine. L-Homoserine + NAD+ <=> L-Aspartate 4-semialdehyde + NADH + H+ (R01773, EC 1.1.1.3). Catalysed by bifunctional aspartokinase / homoserine dehydrogenase 1: thrA; bifunctional aspartokinase / homoserine dehydrogenase 2: metL. Alternatively: L-Homoserine + NADP+ <=> L-Aspartate 4-semialdehyde + NADPH + H+ (R01775, EC 1.1.1.3). Catalysed by bifunctional aspartokinase / homoserine dehydrogenase 1: thrA; bifunctional aspartokinase / homoserine dehydrogenase 2: metL.
4) L-Homoserine => O-Phospho-L-homoserine. ATP + L-Homoserine <=> ADP + O-Phospho-L-homoserine (R01771, EC 2.7.1.39). Catalysed by homoserine kinase: thrB (P0H77_04100).
5) O-Phospho-L-homoserine => L-Threonine. O-Phospho-L-homoserine + H2O <=> L-Threonine + Orthophosphate (R01466, EC 4.2.3.1). Catalysed by threonine synthase: thrC (P0H77_04105).

## Serine biosynthesis, glycerate-3P => serine (module M00020, complete in this genome)
1) 3-Phospho-D-glycerate <=> 3-Phosphonooxypyruvate. 3-Phospho-D-glycerate + NAD+ <=> 3-Phosphonooxypyruvate + NADH + H+ (R01513, EC 1.1.1.95). Catalysed by D-3-phosphoglycerate dehydrogenase / 2-oxoglutarate reductase: serA (P0H77_17855).
2) 3-Phosphonooxypyruvate <=> O-Phospho-L-serine. O-Phospho-L-serine + 2-Oxoglutarate <=> 3-Phosphonooxypyruvate + L-Glutamate (R04173, EC 2.6.1.52). Catalysed by phosphoserine aminotransferase: serC (P0H77_08640).
3) O-Phospho-L-serine => L-Serine. O-Phospho-L-serine + H2O <=> L-Serine + Orthophosphate (R00582, EC 3.1.3.3). Catalysed by phosphoserine phosphatase: serB (P0H77_04010).

## Glycine cleavage system (module M00621, complete in this genome)
1) Glycine + Lipoylprotein <=> [Protein]-S8-aminomethyldihydrolipoyllysine + CO2 (R03425, EC 1.4.4.2). Catalysed by glycine cleavage system P protein (glycine dehydrogenase): gcvP (P0H77_17805).
2) [Protein]-S8-aminomethyldihydrolipoyllysine + Tetrahydrofolate <=> Dihydrolipoylprotein + 5,10-Methylenetetrahydrofolate + Ammonia (R04125, EC 2.1.2.10). Catalysed by glycine cleavage system T protein (aminomethyltransferase): gcvT (P0H77_17815).
3) Dihydrolipoylprotein => Lipoylprotein. Dihydrolipoylprotein + NAD+ <=> Lipoylprotein + NADH + H+ (R03815, EC 1.8.1.4). Catalysed by dihydrolipoyl dehydrogenase: lpdA (P0H77_04755).
4) From the substrate of step 2: Glycine + Tetrahydrofolate => Ammonia + 5,10-Methylenetetrahydrofolate. Glycine + Tetrahydrofolate + NAD+ <=> 5,10-Methylenetetrahydrofolate + Ammonia + CO2 + NADH + H+ (R01221, EC 1.4.1.27). Catalysed by glycine cleavage system P protein (glycine dehydrogenase): gcvP; dihydrolipoyl dehydrogenase: lpdA; glycine cleavage system T protein (aminomethyltransferase): gcvT; glycine cleavage system H protein: gcvH (P0H77_17810).

## Cysteine biosynthesis, homocysteine + serine => cysteine (module M00338, complete in this genome)
1) L-Serine + L-Homocysteine => L-Cystathionine. L-Serine + L-Homocysteine <=> L-Cystathionine + H2O (R01290, EC 4.2.1.22). Catalysed by cystathionine beta-synthase: P0H77_05705.
2) L-Cystathionine <=> L-Cysteine. L-Cystathionine + H2O <=> L-Cysteine + Ammonia + 2-Oxobutanoate (R01001, EC 4.4.1.1). Catalysed by cystathionine gamma-lyase: P0H77_05700.

## Further reactions
  Glycine <=> L-Serine. 5,10-Methylenetetrahydrofolate + Glycine + H2O <=> Tetrahydrofolate + L-Serine (R00945, EC 2.1.2.1). Catalysed by glycine hydroxymethyltransferase: P0H77_15910.
  L-Serine => Pyruvate. L-Serine <=> Pyruvate + Ammonia (R00220, EC 4.3.1.17, 4.3.1.19). Catalysed by L-serine dehydratase: sdaA (P0H77_12670), P0H77_17310, tdcG (P0H77_19645); threonine dehydratase: tdcB (P0H77_19665), ilvA (P0H77_22090).
  L-Threonine <=> Glycine. L-Threonine <=> Glycine + Acetaldehyde (R00751, EC 4.1.2.48). Catalysed by threonine aldolase: ltaE (P0H77_08460).
  Glycine <=> L-2-Amino-3-oxobutanoic acid. Acetyl-CoA + Glycine <=> CoA + L-2-Amino-3-oxobutanoic acid (R00371, EC 2.3.1.29). Catalysed by glycine C-acetyltransferase: kbl (P0H77_00930).
  Glycine <=> L-Allothreonine. L-Allothreonine <=> Glycine + Acetaldehyde (R06171, EC 4.1.2.48). Catalysed by threonine aldolase: ltaE.
  L-Allothreonine => L-2-Amino-3-oxobutanoic acid. L-Allothreonine + NADP+ <=> L-2-Amino-3-oxobutanoic acid + NADPH + H+ (R10851, EC 1.1.1.381). Catalysed by 3-hydroxy acid dehydrogenase / malonic semialdehyde reductase: ydfG (P0H77_11375).
  L-Threonine => 2-Oxobutanoate. L-Threonine <=> 2-Oxobutanoate + Ammonia (R00996, EC 4.3.1.19). Catalysed by threonine dehydratase: tdcB, ilvA.
  L-Threonine => L-2-Amino-3-oxobutanoic acid. L-Threonine + NAD+ <=> L-2-Amino-3-oxobutanoic acid + NADH + H+ (R01465, EC 1.1.1.103). Catalysed by threonine 3-dehydrogenase: tdh (P0H77_00935).
  L-Serine <=> D-Serine (R00589, EC 5.1.1.10). Catalysed by amino-acid racemase: P0H77_17520.
  D-Serine <=> Pyruvate. D-Serine <=> Pyruvate + Ammonia (R00221, EC 4.3.1.18). Catalysed by D-serine dehydratase: dsdA (P0H77_22400).
  L-Serine => L-Cysteine. L-Serine + Hydrogen sulfide <=> L-Cysteine + H2O (R00891, EC 4.2.1.22). Catalysed by cystathionine beta-synthase: P0H77_05705.
  L-Serine => Phosphatidylserine. CDP-diacylglycerol + L-Serine <=> CMP + Phosphatidylserine (R01800, EC 2.7.8.8). Catalysed by CDP-diacylglycerol---serine O-phosphatidyltransferase: pssA (P0H77_16100).
  L-Serine => L-Tryptophan. L-Serine + Indoleglycerol phosphate <=> L-Tryptophan + D-Glyceraldehyde 3-phosphate + H2O (R02722, EC 4.2.1.20). Catalysed by tryptophan synthase alpha chain: trpA (P0H77_10030); tryptophan synthase beta chain: trpB (P0H77_10035).
  D-Glycerate <=> Hydroxypyruvate. D-Glycerate + NAD+ <=> Hydroxypyruvate + NADH + H+ (R01388, EC 1.1.1.81). Catalysed by glyoxylate/hydroxypyruvate/2-ketogluconate reductase: ghrB (P0H77_01225); glyoxylate/hydroxypyruvate reductase: ghrA (P0H77_09205), P0H77_17055.
  D-Glycerate <=> Hydroxypyruvate. D-Glycerate + NADP+ <=> Hydroxypyruvate + NADPH + H+ (R01392, EC 1.1.1.79, 1.1.1.81). Catalysed by glyoxylate/hydroxypyruvate/2-ketogluconate reductase: ghrB; glyoxylate/hydroxypyruvate reductase: ghrA, P0H77_17055.
  D-Glycerate => 2-Phospho-D-glycerate. D-Glycerate + ATP <=> 2-Phospho-D-glycerate + ADP (R08572, EC 2.7.1.165). Catalysed by glycerate 2-kinase: P0H77_17255, garK (P0H77_19680).
  2-Phospho-D-glycerate <=> 3-Phospho-D-glycerate (R01518, EC 5.4.2.11, 5.4.2.12). Catalysed by 2,3-bisphosphoglycerate-dependent phosphoglycerate mutase: gpmA (P0H77_07830); 2,3-bisphosphoglycerate-independent phosphoglycerate mutase: gpmM (P0H77_00960); 2,3-bisphosphoglycerate-dependent phosphoglycerate mutase: gpmB (P0H77_04045).

## Compounds on the reference map, across all species
CO2; Ammonia; Pyruvate; Glycine; Glyoxylate; L-Aspartate; L-Serine; L-Tryptophan; L-Cysteine; Tetrahydrofolate; 2-Oxobutanoate; Choline; 5,10-Methylenetetrahydrofolate; Hydroxypyruvate; L-Threonine; 3-Phospho-D-glycerate; Sarcosine; D-Glycerate; L-Homoserine; Creatine; 5-Aminolevulinate; L-Aspartate 4-semialdehyde; Methylglyoxal; Betaine aldehyde; Guanidinoacetate; 2-Phospho-D-glycerate; Betaine; D-Serine; 1,3-Diaminopropane; O-Phospho-L-serine; N,N-Dimethylglycine; O-Phospho-L-homoserine; [Protein]-S8-aminomethyldihydrolipoyllysine; Aminoacetone; Lipoylprotein; L-Cystathionine; Phosphatidylserine; Dihydrolipoylprotein; 4-Phospho-L-aspartate; (R)-1-Aminopropan-2-ol; 3-Phosphonooxypyruvate; L-2,4-Diaminobutanoate; L-2-Amino-3-oxobutanoic acid; L-Allothreonine; Ectoine; N(gamma)-Acetyldiaminobutyrate; 5-Hydroxyectoine; N(alpha)-Acetyl-L-2,4-diaminobutyrate; (2S,3S)-2-Acetamido-3-hydroxy-4-aminobutyrate; 4-Amino-L-allothreonine

## Modules complete in this genome
  Serine biosynthesis, glycerate-3P => serine (M00020)
  Cysteine biosynthesis, homocysteine + serine => cysteine (M00338)
  Threonine biosynthesis, aspartate => homoserine => threonine (M00018)
  Glycine cleavage system (M00621)

## Related pathways
  Glycolysis / Gluconeogenesis; Citrate cycle (TCA cycle); Purine metabolism; Alanine, aspartate and glutamate metabolism; Cysteine and methionine metabolism; Valine, leucine and isoleucine biosynthesis; Lysine biosynthesis; Arginine and proline metabolism; Cyanoamino acid metabolism; D-Amino acid metabolism; Glycerophospholipid metabolism; Sphingolipid metabolism; Pyruvate metabolism; Glyoxylate and dicarboxylate metabolism; Propanoate metabolism; Methane metabolism; Porphyrin metabolism; Sulfur metabolism
